# Fatty acid elongation - Odocoileus virginianus (white-tailed deer)
KEGG pathway ovr00062
Organism: Odocoileus virginianus (white-tailed deer) (Eukaryotes > Animals > Mammals > Artiodactyla)
Projected from a reference pathway through KEGG orthologs, so not all of it need apply to this organism.
Class: Metabolism > Lipid metabolism

## Fatty acid elongation in mitochondria (module M00085, complete in this genome)
1. Acyl-CoA + Acetyl-CoA => 3-Oxoacyl-CoA. Acyl-CoA + Acetyl-CoA <=> CoA + 3-Oxoacyl-CoA (R00391, EC 2.3.1.16). Catalysed by acetyl-CoA acyltransferase 2: ACAA2 (110130710); acetyl-CoA acyltransferase: HADHB (110150772).
2. 3-Oxoacyl-CoA <=> (3S)-3-Hydroxyacyl-CoA. (3S)-3-Hydroxyacyl-CoA + NAD+ <=> 3-Oxoacyl-CoA + NADH + H+ (R01778, EC 1.1.1.211, 1.1.1.35). Catalysed by 3-hydroxyacyl-CoA dehydrogenase: HADH (110142662); enoyl-CoA hydratase / long-chain 3-hydroxyacyl-CoA dehydrogenase: HADHA (110150771).
3. (3S)-3-Hydroxyacyl-CoA <=> trans-2,3-Dehydroacyl-CoA. (3S)-3-Hydroxyacyl-CoA <=> trans-2,3-Dehydroacyl-CoA + H2O (R02685, EC 4.2.1.17). Catalysed by enoyl-CoA hydratase: ECHS1 (110128941); enoyl-CoA hydratase / long-chain 3-hydroxyacyl-CoA dehydrogenase: HADHA.
4. trans-2,3-Dehydroacyl-CoA => Acyl-CoA. Acyl-CoA + NADP+ <=> trans-2,3-Dehydroacyl-CoA + NADPH + H+ (R07162, EC 1.3.1.38). Catalysed by mitochondrial enoyl-[acyl-carrier protein] reductase / trans-2-enoyl-CoA reductase: MECR (110121939).
5. From the substrate of step 1: Butanoyl-CoA + Acetyl-CoA => 3-Oxohexanoyl-CoA. Acetyl-CoA + Butanoyl-CoA <=> CoA + 3-Oxohexanoyl-CoA (R01177, EC 2.3.1.16). Catalysed by acetyl-CoA acyltransferase 2: ACAA2; acetyl-CoA acyltransferase: HADHB.
6. 3-Oxohexanoyl-CoA <=> (S)-Hydroxyhexanoyl-CoA. (S)-Hydroxyhexanoyl-CoA + NAD+ <=> 3-Oxohexanoyl-CoA + NADH + H+ (R04748, EC 1.1.1.211, 1.1.1.35). Catalysed by 3-hydroxyacyl-CoA dehydrogenase: HADH; enoyl-CoA hydratase / long-chain 3-hydroxyacyl-CoA dehydrogenase: HADHA.
7. (S)-Hydroxyhexanoyl-CoA <=> trans-Hex-2-enoyl-CoA. (S)-Hydroxyhexanoyl-CoA <=> trans-Hex-2-enoyl-CoA + H2O (R04749, EC 4.2.1.17). Catalysed by enoyl-CoA hydratase: ECHS1; enoyl-CoA hydratase / long-chain 3-hydroxyacyl-CoA dehydrogenase: HADHA.
8. trans-Hex-2-enoyl-CoA => Hexanoyl-CoA. trans-Hex-2-enoyl-CoA + NADPH + H+ <=> Hexanoyl-CoA + NADP+ (R06985, EC 1.3.1.38). Catalysed by mitochondrial enoyl-[acyl-carrier protein] reductase / trans-2-enoyl-CoA reductase: MECR.
9. Hexanoyl-CoA + Acetyl-CoA => 3-Oxooctanoyl-CoA. Hexanoyl-CoA + Acetyl-CoA <=> CoA + 3-Oxooctanoyl-CoA (R04747, EC 2.3.1.16). Catalysed by acetyl-CoA acyltransferase 2: ACAA2; acetyl-CoA acyltransferase: HADHB.
10. 3-Oxooctanoyl-CoA <=> (S)-3-Hydroxyoctanoyl-CoA. (S)-3-Hydroxyoctanoyl-CoA + NAD+ <=> 3-Oxooctanoyl-CoA + NADH + H+ (R04745, EC 1.1.1.211, 1.1.1.35). Catalysed by 3-hydroxyacyl-CoA dehydrogenase: HADH; enoyl-CoA hydratase / long-chain 3-hydroxyacyl-CoA dehydrogenase: HADHA.
11. (S)-3-Hydroxyoctanoyl-CoA <=> trans-Oct-2-enoyl-CoA. (S)-3-Hydroxyoctanoyl-CoA <=> trans-Oct-2-enoyl-CoA + H2O (R04746, EC 4.2.1.17). Catalysed by enoyl-CoA hydratase: ECHS1; enoyl-CoA hydratase / long-chain 3-hydroxyacyl-CoA dehydrogenase: HADHA.
12. trans-Oct-2-enoyl-CoA => Octanoyl-CoA. Octanoyl-CoA + NADP+ <=> trans-Oct-2-enoyl-CoA + NADPH + H+ (R03776, EC 1.3.1.38). Catalysed by mitochondrial enoyl-[acyl-carrier protein] reductase / trans-2-enoyl-CoA reductase: MECR.
13. Octanoyl-CoA + Acetyl-CoA => 3-Oxodecanoyl-CoA. Octanoyl-CoA + Acetyl-CoA <=> CoA + 3-Oxodecanoyl-CoA (R03778, EC 2.3.1.16). Catalysed by acetyl-CoA acyltransferase 2: ACAA2; acetyl-CoA acyltransferase: HADHB.
14. 3-Oxodecanoyl-CoA <=> (S)-Hydroxydecanoyl-CoA. (S)-Hydroxydecanoyl-CoA + NAD+ <=> 3-Oxodecanoyl-CoA + NADH + H+ (R04743, EC 1.1.1.211, 1.1.1.35). Catalysed by 3-hydroxyacyl-CoA dehydrogenase: HADH; enoyl-CoA hydratase / long-chain 3-hydroxyacyl-CoA dehydrogenase: HADHA.
15. (S)-Hydroxydecanoyl-CoA <=> trans-Dec-2-enoyl-CoA. (S)-Hydroxydecanoyl-CoA <=> trans-Dec-2-enoyl-CoA + H2O (R04744, EC 4.2.1.17). Catalysed by enoyl-CoA hydratase: ECHS1; enoyl-CoA hydratase / long-chain 3-hydroxyacyl-CoA dehydrogenase: HADHA.
16. trans-Dec-2-enoyl-CoA => Decanoyl-CoA. Decanoyl-CoA + NADP+ <=> trans-Dec-2-enoyl-CoA + NADPH + H+ (R04753, EC 1.3.1.38). Catalysed by mitochondrial enoyl-[acyl-carrier protein] reductase / trans-2-enoyl-CoA reductase: MECR.
17. Decanoyl-CoA + Acetyl-CoA => 3-Oxododecanoyl-CoA. Decanoyl-CoA + Acetyl-CoA <=> CoA + 3-Oxododecanoyl-CoA (R04742, EC 2.3.1.16). Catalysed by acetyl-CoA acyltransferase 2: ACAA2; acetyl-CoA acyltransferase: HADHB.
18. 3-Oxododecanoyl-CoA <=> (S)-3-Hydroxydodecanoyl-CoA. (S)-3-Hydroxydodecanoyl-CoA + NAD+ <=> 3-Oxododecanoyl-CoA + NADH + H+ (R04741, EC 1.1.1.211, 1.1.1.35). Catalysed by 3-hydroxyacyl-CoA dehydrogenase: HADH; enoyl-CoA hydratase / long-chain 3-hydroxyacyl-CoA dehydrogenase: HADHA.
19. (S)-3-Hydroxydodecanoyl-CoA <=> 2-trans-Dodecenoyl-CoA. (S)-3-Hydroxydodecanoyl-CoA <=> 2-trans-Dodecenoyl-CoA + H2O (R04170, EC 4.2.1.17). Catalysed by enoyl-CoA hydratase: ECHS1; enoyl-CoA hydratase / long-chain 3-hydroxyacyl-CoA dehydrogenase: HADHA.
20. 2-trans-Dodecenoyl-CoA => Lauroyl-CoA. Lauroyl-CoA + NADP+ <=> 2-trans-Dodecenoyl-CoA + NADPH + H+ (R03856, EC 1.3.1.38). Catalysed by mitochondrial enoyl-[acyl-carrier protein] reductase / trans-2-enoyl-CoA reductase: MECR.
21. Lauroyl-CoA + Acetyl-CoA => 3-Oxotetradecanoyl-CoA. Lauroyl-CoA + Acetyl-CoA <=> CoA + 3-Oxotetradecanoyl-CoA (R03858, EC 2.3.1.16). Catalysed by acetyl-CoA acyltransferase 2: ACAA2; acetyl-CoA acyltransferase: HADHB.
22. 3-Oxotetradecanoyl-CoA <=> (S)-3-Hydroxytetradecanoyl-CoA. (S)-3-Hydroxytetradecanoyl-CoA + NAD+ <=> 3-Oxotetradecanoyl-CoA + NADH (R04739, EC 1.1.1.211, 1.1.1.35). Catalysed by 3-hydroxyacyl-CoA dehydrogenase: HADH; enoyl-CoA hydratase / long-chain 3-hydroxyacyl-CoA dehydrogenase: HADHA.
23. (S)-3-Hydroxytetradecanoyl-CoA <=> trans-Tetradec-2-enoyl-CoA. (S)-3-Hydroxytetradecanoyl-CoA <=> trans-Tetradec-2-enoyl-CoA + H2O (R04740, EC 4.2.1.17). Catalysed by enoyl-CoA hydratase: ECHS1; enoyl-CoA hydratase / long-chain 3-hydroxyacyl-CoA dehydrogenase: HADHA.
24. trans-Tetradec-2-enoyl-CoA => Tetradecanoyl-CoA. Tetradecanoyl-CoA + NADP+ <=> trans-Tetradec-2-enoyl-CoA + NADPH + H+ (R03989, EC 1.3.1.38). Catalysed by mitochondrial enoyl-[acyl-carrier protein] reductase / trans-2-enoyl-CoA reductase: MECR.
25. Tetradecanoyl-CoA + Acetyl-CoA => 3-Oxopalmitoyl-CoA. Tetradecanoyl-CoA + Acetyl-CoA <=> CoA + 3-Oxopalmitoyl-CoA (R03991, EC 2.3.1.16). Catalysed by acetyl-CoA acyltransferase 2: ACAA2; acetyl-CoA acyltransferase: HADHB.
26. 3-Oxopalmitoyl-CoA <=> (S)-3-Hydroxyhexadecanoyl-CoA. (S)-3-Hydroxyhexadecanoyl-CoA + NAD+ <=> 3-Oxopalmitoyl-CoA + NADH + H+ (R04737, EC 1.1.1.211, 1.1.1.35). Catalysed by 3-hydroxyacyl-CoA dehydrogenase: HADH; enoyl-CoA hydratase / long-chain 3-hydroxyacyl-CoA dehydrogenase: HADHA.
27. (S)-3-Hydroxyhexadecanoyl-CoA <=> trans-Hexadec-2-enoyl-CoA. (S)-3-Hydroxyhexadecanoyl-CoA <=> trans-Hexadec-2-enoyl-CoA + H2O (R04738, EC 4.2.1.17). Catalysed by enoyl-CoA hydratase: ECHS1; enoyl-CoA hydratase / long-chain 3-hydroxyacyl-CoA dehydrogenase: HADHA.
28. trans-Hexadec-2-enoyl-CoA => Palmitoyl-CoA. Palmitoyl-CoA + NADP+ <=> trans-Hexadec-2-enoyl-CoA + NADPH + H+ (R01278, EC 1.3.1.38). Catalysed by mitochondrial enoyl-[acyl-carrier protein] reductase / trans-2-enoyl-CoA reductase: MECR.

## Further reactions
Palmitoyl-CoA => Hexadecanoic acid. Palmitoyl-CoA + H2O <=> CoA + Hexadecanoic acid (R01274, EC 3.1.2.2, 3.1.2.22). Catalysed by palmitoyl-protein thioesterase: PPT1 (110137598), PPT2 (110147760); acyl-coenzyme A thioesterase 7: ACOT7 (110144533).
Malonyl-CoA + Very-long-chain acyl-CoA => Very-long-chain 3-oxoacyl-CoA. Very-long-chain acyl-CoA + Malonyl-CoA <=> Very-long-chain 3-oxoacyl-CoA + CO2 + CoA (R10825, EC 2.3.1.199). Catalysed by elongation of very long chain fatty acids protein 6: ELOVL6 (110133757), 139034377; elongation of very long chain fatty acids protein 2: ELOVL2 (110135785); elongation of very long chain fatty acids protein 5: ELOVL5 (110143085); elongation of very long chain fatty acids protein 1: ELOVL1 (110151420); elongation of very long chain fatty acids protein 3: ELOVL3 (110139761); elongation of very long chain fatty acids protein 4: 110130566, ELOVL4 (110140694); elongation of very long chain fatty acids protein 7: ELOVL7 (110146793).
Very-long-chain 3-oxoacyl-CoA => Very-long-chain (3R)-3-hydroxyacyl-CoA. Very-long-chain (3R)-3-hydroxyacyl-CoA + NADP+ <=> Very-long-chain 3-oxoacyl-CoA + NADPH + H+ (R10826, EC 1.1.1.330). Catalysed by 17beta-estradiol 17-dehydrogenase / very-long-chain 3-oxoacyl-CoA reductase: 110139983, HSD17B12 (110146591).
Very-long-chain (3R)-3-hydroxyacyl-CoA => Very-long-chain trans-2,3-dehydroacyl-CoA. Very-long-chain (3R)-3-hydroxyacyl-CoA <=> Very-long-chain trans-2,3-dehydroacyl-CoA + H2O (R10827, EC 4.2.1.134). Catalysed by very-long-chain (3R)-3-hydroxyacyl-CoA dehydratase: HACD3 (110123095), HACD1 (110126579), HACD2 (110140851), HACD4 (110146378).
Very-long-chain trans-2,3-dehydroacyl-CoA => Long-chain acyl-CoA. Very-long-chain acyl-CoA + NADP+ <=> Very-long-chain trans-2,3-dehydroacyl-CoA + NADPH + H+ (R10828, EC 1.3.1.93). Catalysed by very-long-chain enoyl-CoA reductase: TECR (110152838).
Long-chain acyl-CoA => Long-chain fatty acid. Long-chain acyl-CoA + H2O <=> Long-chain fatty acid + CoA (R09450, EC 3.1.2.2). Catalysed by acyl-coenzyme A thioesterase THEM4: THEM4 (110125378); acyl-coenzyme A thioesterase 7: ACOT7; acyl-coenzyme A thioesterase THEM5: THEM5 (110125364); acyl-coenzyme A thioesterase MBLAC2: MBLAC2 (110150233).

## Modules complete in this genome
Fatty acid elongation in endoplasmic reticulum (M00415)
Fatty acid elongation in mitochondria (M00085)
